# Protein processing in endoplasmic reticulum - Romboutsia ilealis
KEGG pathway ril04141
Organism: Romboutsia ilealis (Prokaryotes > Bacteria > Clostridia > Romboutsia)
Derived from the reference map by orthology, which does not show that the pathway is active here.
Only part of this genome's gene assignments is listed here.
Class: Genetic Information Processing > Folding, sorting and degradation

Genes:
- CRIB_2281: molecular chaperone HtpG [K04079]
